Organism: Phytobacter MRY16-398, genome GCF_003925915.1 (Gammaproteobacteria); 15 of 15 orthologous groups of one pathway present.

- AccA, Acetyl-CoA carboxylase alpha subunit (COG0825; EC 6.4.1.2): MRY16398_RS23555 (WP_039078446.1, 319 aa)
  hydrogencarbonate + acetyl-CoA + ATP = malonyl-CoA + ADP + phosphate + H(+)
- AccB, Biotin carboxyl carrier protein (COG0511): MRY16398_RS02625 (WP_125123800.1, 158 aa), MRY16398_RS19915 (WP_125125066.1, 1200 aa), MRY16398_RS21485 (WP_125125146.1, 153 aa)
- AccC, Biotin carboxylase (COG0439; EC 6.3.4.14): MRY16398_RS02620 (WP_039077403.1, 449 aa)
  N(6)-biotinyl-L-lysyl-[protein] + hydrogencarbonate + ATP = N(6)-carboxybiotinyl-L-lysyl-[protein] + ADP + phosphate + H(+)
- AccD, Acetyl-CoA carboxylase beta subunit (COG0777; EC 6.4.1.2): MRY16398_RS02195 (WP_041851421.1, 277 aa), MRY16398_RS08075 (WP_039079848.1, 304 aa)
  hydrogencarbonate + acetyl-CoA + ATP = malonyl-CoA + ADP + phosphate + H(+)
- FabD, Malonyl CoA-acyl carrier protein transacylase (COG0331; EC 2.3.1.39): MRY16398_RS02215 (WP_041851425.1, 300 aa), MRY16398_RS10945 (WP_041851727.1, 309 aa)
  holo-[ACP] + malonyl-CoA = malonyl-[ACP] + CoA
- FabH, 3-oxoacyl-[acyl-carrier-protein] synthase III (COG0332; EC 2.3.1.41;EC 2.3.1.180): MRY16398_RS10940 (WP_125124351.1, 317 aa)
  a fatty acyl-[ACP] + malonyl-[ACP] + H(+) = a 3-oxoacyl-[ACP] + holo-[ACP] + CO2; malonyl-[ACP] + acetyl-CoA + H(+) = 3-oxobutanoyl-[ACP] + CO2 + CoA
- FabG, 3-oxoacyl-[acyl-carrier-protein] reductase (COG1028; EC 1.1.1.100): MRY16398_RS00295 (WP_125123695.1, 249 aa), MRY16398_RS01255 (WP_039080231.1, 252 aa), MRY16398_RS01525 (WP_041851306.1, 254 aa), MRY16398_RS01580 (WP_079496984.1, 264 aa), MRY16398_RS02785 (WP_052249198.1, 262 aa), MRY16398_RS03375 (WP_125123831.1, 253 aa), MRY16398_RS04625 (WP_039077979.1, 247 aa), MRY16398_RS04785 (WP_039077148.1, 255 aa), MRY16398_RS04900 (WP_039077128.1, 253 aa), MRY16398_RS05645 (WP_039077631.1, 259 aa), MRY16398_RS05880 (WP_108700760.1, 201 aa), MRY16398_RS07825 (WP_103245384.1, 258 aa), MRY16398_RS08765 (WP_041852032.1, 294 aa), MRY16398_RS08830 (WP_172600700.1, 255 aa), MRY16398_RS09740 (WP_052249323.1, 266 aa), MRY16398_RS10390 (WP_108701047.1, 247 aa), MRY16398_RS10395 (WP_108701048.1, 247 aa), MRY16398_RS10950 (WP_041851726.1, 244 aa), MRY16398_RS11570 (WP_041851614.1, 253 aa), MRY16398_RS12305 (WP_079498064.1, 240 aa), MRY16398_RS12470 (WP_125125658.1, 259 aa), MRY16398_RS13290 (WP_039078835.1, 253 aa), MRY16398_RS13900 (WP_039078909.1, 243 aa), MRY16398_RS13980 (WP_039078925.1, 225 aa), MRY16398_RS14430 (WP_125124666.1, 256 aa), MRY16398_RS14540 (WP_039079009.1, 254 aa), MRY16398_RS15570 (WP_125124747.1, 252 aa), MRY16398_RS16070 (WP_039079245.1, 256 aa), MRY16398_RS16465 (WP_125124817.1, 268 aa), MRY16398_RS16695 (WP_039079352.1, 259 aa), MRY16398_RS21150 (WP_041852180.1, 247 aa), MRY16398_RS21170 (WP_125125121.1, 248 aa)
  a (3R)-hydroxyacyl-[ACP] + NADP(+) = a 3-oxoacyl-[ACP] + NADPH + H(+)
- FabA, 3-hydroxymyristoyl/3-hydroxydecanoyl-[acyl carrier protein] dehydratase (COG0764; EC 4.2.1.59): MRY16398_RS19020 (WP_039078583.1, 172 aa)
  a (3R)-hydroxyacyl-[ACP] = a (2E)-enoyl-[ACP] + H2O
- FabI, Enoyl-[acyl-carrier-protein] reductase (COG0623; EC 1.3.1.9): MRY16398_RS15470 (WP_039076945.1, 262 aa)
  a 2,3-saturated acyl-[ACP] + NAD(+) = a (2E)-enoyl-[ACP] + NADH + H(+)
- FabB, 3-oxoacyl-[acyl-carrier-protein] synthase (COG0304; EC 2.3.1.41): MRY16398_RS08035 (WP_125124135.1, 404 aa), MRY16398_RS10960 (WP_041851725.1, 413 aa), MRY16398_RS23445 (WP_125125289.1, 427 aa)
  a fatty acyl-[ACP] + malonyl-[ACP] + H(+) = a 3-oxoacyl-[ACP] + holo-[ACP] + CO2
- PaaJ, Acetyl-CoA acetyltransferase (COG0183; EC 2.3.1.9): MRY16398_RS04885 (WP_039077130.1, 393 aa), MRY16398_RS07980 (WP_071196191.1, 436 aa), MRY16398_RS14445 (WP_125124668.1, 393 aa), MRY16398_RS27560 (WP_039077067.1, 387 aa)
  2 acetyl-CoA = acetoacetyl-CoA + CoA
- FadB, 3-hydroxyacyl-CoA dehydrogenase (COG1250; EC 1.1.1.35): MRY16398_RS07985 (WP_125124133.1, 715 aa), MRY16398_RS14440 (WP_125124667.1, 305 aa), MRY16398_RS27555 (WP_125125559.1, 729 aa)
  a (3S)-3-hydroxyacyl-CoA + NAD(+) = a 3-oxoacyl-CoA + NADH + H(+)
- CaiD, Enoyl-CoA hydratase/carnithine racemase (COG1024; EC 4.2.1.17;EC 4.2.1.149): MRY16398_RS07985 (WP_125124133.1, 715 aa), MRY16398_RS15490 (WP_071194089.1, 289 aa), MRY16398_RS24425 (WP_039078311.1, 261 aa), MRY16398_RS27555 (WP_125125559.1, 729 aa)
  (1) a 4-saturated-(3S)-3-hydroxyacyl-CoA = a (3E)-enoyl-CoA + H2O. (2) a (3S)-3-hydroxyacyl-CoA = a (2E)-enoyl-CoA + H2O; (R)-carnitinyl-CoA = crotonobetainyl-CoA + H2O
- CaiA, Acyl-CoA dehydrogenase (COG1960; EC 1.3.99.-): MRY16398_RS06360 (WP_039079555.1, 381 aa), MRY16398_RS06365 (WP_039079556.1, 388 aa), MRY16398_RS23215 (WP_079497620.1, 814 aa), MRY16398_RS24410 (WP_079497282.1, 380 aa), MRY16398_RS25885 (WP_125125469.1, 539 aa)
- AcpP, Acyl carrier protein (COG0236): MRY16398_RS21960 (WP_041852336.1, 72 aa)

Pathway or system: Fatty acids biosynthesis.
